Fatty acids biosynthesis in Aneurinibacillus soli CB4

Genome GCF_002355375.1 (Bacilli); 13 of 15 orthologous groups present.

- AccA, Acetyl-CoA carboxylase alpha subunit (COG0825; EC 6.4.1.2): CB4_RS17165 (WP_231956056.1, 283 aa), CB4_RS18420 (WP_096467195.1, 321 aa)
  hydrogencarbonate + acetyl-CoA + ATP = malonyl-CoA + ADP + phosphate + H(+)
- AccB, Biotin carboxyl carrier protein (COG0511): CB4_RS07930 (WP_096464750.1, 172 aa)
- AccD, Acetyl-CoA carboxylase beta subunit (COG0777; EC 6.4.1.2): CB4_RS18425 (WP_096467196.1, 293 aa)
  hydrogencarbonate + acetyl-CoA + ATP = malonyl-CoA + ADP + phosphate + H(+)
- FabD, Malonyl CoA-acyl carrier protein transacylase (COG0331; EC 2.3.1.39): CB4_RS08615 (WP_096465000.1, 319 aa)
  holo-[ACP] + malonyl-CoA = malonyl-[ACP] + CoA
- FabH, 3-oxoacyl-[acyl-carrier-protein] synthase III (COG0332; EC 2.3.1.41;EC 2.3.1.180): CB4_RS08610 (WP_269459519.1, 349 aa), CB4_RS09385 (WP_096465292.1, 331 aa), CB4_RS11305 (WP_096465899.1, 311 aa), CB4_RS20310 (WP_096467495.1, 330 aa)
  a fatty acyl-[ACP] + malonyl-[ACP] + H(+) = a 3-oxoacyl-[ACP] + holo-[ACP] + CO2; malonyl-[ACP] + acetyl-CoA + H(+) = 3-oxobutanoyl-[ACP] + CO2 + CoA
- FabG, 3-oxoacyl-[acyl-carrier-protein] reductase (COG1028; EC 1.1.1.100): CB4_RS05060 (WP_096463848.1, 261 aa), CB4_RS07045 (WP_096464434.1, 246 aa), CB4_RS08620 (WP_096465002.1, 246 aa), CB4_RS13750 (WP_096466350.1, 257 aa), CB4_RS14845 (WP_231956031.1, 246 aa), CB4_RS17065 (WP_096466956.1, 247 aa), CB4_RS17100 (WP_096466963.1, 246 aa), CB4_RS17180 (WP_096466977.1, 280 aa), CB4_RS17565 (WP_231956274.1, 291 aa), CB4_RS18060 (WP_096467129.1, 261 aa)
  a (3R)-hydroxyacyl-[ACP] + NADP(+) = a 3-oxoacyl-[ACP] + NADPH + H(+)
- FabI, Enoyl-[acyl-carrier-protein] reductase (COG0623; EC 1.3.1.9): CB4_RS08025 (WP_096464782.1, 256 aa), CB4_RS13500 (WP_096466304.1, 276 aa)
  a 2,3-saturated acyl-[ACP] + NAD(+) = a (2E)-enoyl-[ACP] + NADH + H(+)
- FabB, 3-oxoacyl-[acyl-carrier-protein] synthase (COG0304; EC 2.3.1.41): CB4_RS08630 (WP_096465006.1, 413 aa), CB4_RS09640 (WP_096465380.1, 397 aa)
  a fatty acyl-[ACP] + malonyl-[ACP] + H(+) = a 3-oxoacyl-[ACP] + holo-[ACP] + CO2
- PaaJ, Acetyl-CoA acetyltransferase (COG0183; EC 2.3.1.9): CB4_RS02755 (WP_096463478.1, 394 aa), CB4_RS02935 (WP_096463510.1, 395 aa), CB4_RS05095 (WP_096463855.1, 399 aa), CB4_RS05100 (WP_096463856.1, 399 aa), CB4_RS09850 (WP_096465458.1, 393 aa), CB4_RS10410 (WP_096465662.1, 393 aa)
  2 acetyl-CoA = acetoacetyl-CoA + CoA
- FadB, 3-hydroxyacyl-CoA dehydrogenase (COG1250; EC 1.1.1.35): CB4_RS01725 (WP_096463301.1, 286 aa), CB4_RS02760 (WP_096463479.1, 283 aa), CB4_RS05085 (WP_096463853.1, 285 aa), CB4_RS05090 (WP_096463854.1, 251 aa), CB4_RS10405 (WP_096465660.1, 801 aa)
  a (3S)-3-hydroxyacyl-CoA + NAD(+) = a 3-oxoacyl-CoA + NADH + H(+)
- CaiD, Enoyl-CoA hydratase/carnithine racemase (COG1024; EC 4.2.1.17;EC 4.2.1.149): CB4_RS00375 (WP_096463092.1, 263 aa), CB4_RS01730 (WP_231956226.1, 253 aa), CB4_RS02480 (WP_096463426.1, 264 aa), CB4_RS05480 (WP_096463924.1, 261 aa), CB4_RS08170 (WP_096464836.1, 253 aa), CB4_RS10405 (WP_096465660.1, 801 aa), CB4_RS12720 (WP_096466163.1, 364 aa), CB4_RS18090 (WP_096467135.1, 262 aa), CB4_RS18110 (WP_096467139.1, 259 aa), CB4_RS18115 (WP_096467140.1, 257 aa), CB4_RS18955 (WP_096467283.1, 1804 aa)
  (1) a 4-saturated-(3S)-3-hydroxyacyl-CoA = a (3E)-enoyl-CoA + H2O. (2) a (3S)-3-hydroxyacyl-CoA = a (2E)-enoyl-CoA + H2O; (R)-carnitinyl-CoA = crotonobetainyl-CoA + H2O
- CaiA, Acyl-CoA dehydrogenase (COG1960; EC 1.3.99.-): CB4_RS01720 (WP_096463300.1, 378 aa), CB4_RS02765 (WP_096463480.1, 380 aa), CB4_RS02770 (WP_096463481.1, 380 aa), CB4_RS07165 (WP_096464479.1, 380 aa), CB4_RS09845 (WP_096465456.1, 381 aa), CB4_RS10415 (WP_096465664.1, 598 aa), CB4_RS17930 (WP_096467802.1, 402 aa)
- AcpP, Acyl carrier protein (COG0236): CB4_RS08625 (WP_096465004.1, 77 aa)
Not found in this genome: AccC (COG0439), FabA (COG0764)
